Organism: Mycolicibacterium thermoresistibile ATCC 19527. Proteins placed by automatic annotation (unreviewed entries).

Sub-pathway: heme O from protoheme
Step 1 of 1: heme o synthase (EC 2.5.1.141). Genes: ctaB (KEK_01120, G7CB82)
  heme b + (2E,6E)-farnesyl diphosphate + H2O = Fe(II)-heme o + diphosphate [RHEA:28070]

Pathway: heme O biosynthesis (porphyrin-containing compound metabolism) in Mycolicibacterium thermoresistibile ATCC 19527.
